EMBL GEMs Actinoplanes friuliensis DSM 7358: Membrane bioenergetics
Organism: Actinoplanes friuliensis DSM 7358
3 reactions and 1 gene.
The model file names no subsystems; reactions are grouped by the subsystem or pathway that their identifiers have in BiGG, VMH, KEGG or MetaCyc, so a group may be only a fragment of its pathway.

1. FMN reductase  NADPH dependent
   FMN + H+ + NADPH -> NADP+ + Flavin mononucleotide reduced  (cytosol)

2. NADH dehydrogenase  Menaquinone 7  no proton
   H+ + NADH + Menaquinone 7 -> NAD+ + Menaquinol 7  (cytosol)
   Genes: WP_041841819.1

3. Nitrate reductase
   2 H+ [cytosol] + Nitrate [cytosol] + Menaquinol 7 [cytosol] -> H2O [cytosol] + Nitrite [cytosol] + 2 H+ [extracellular space] + Menaquinone 7 [cytosol]